A KEGG organism pathway
Organism: Sulfitobacter mediterraneus (Prokaryotes > Bacteria > Alphaproteobacteria > Sulfitobacter)
The steps and any description are KEGG's general ones. This genome's genes are matched to them by orthology.

## Reaction sequence 1
1) L-Aspartate => 4-Phospho-L-aspartate. ATP + L-Aspartate <=> ADP + 4-Phospho-L-aspartate (R00480, EC 2.7.2.4). Catalysed by aspartate kinase: JNX03_00505.
2) 4-Phospho-L-aspartate => L-Aspartate 4-semialdehyde. L-Aspartate 4-semialdehyde + Orthophosphate + NADP+ <=> 4-Phospho-L-aspartate + NADPH + H+ (R02291, EC 1.2.1.11). Catalysed by aspartate-semialdehyde dehydrogenase: JNX03_14610.
3) L-Aspartate 4-semialdehyde => (2S,4S)-4-Hydroxy-2,3,4,5-tetrahydrodipicolinate. L-Aspartate 4-semialdehyde + Pyruvate <=> (2S,4S)-4-Hydroxy-2,3,4,5-tetrahydrodipicolinate + H2O (R10147, EC 4.3.3.7). Catalysed by 4-hydroxy-tetrahydrodipicolinate synthase: JNX03_07245, JNX03_11965, JNX03_17065.
4) (2S,4S)-4-Hydroxy-2,3,4,5-tetrahydrodipicolinate => 2,3,4,5-Tetrahydrodipicolinate. 2,3,4,5-Tetrahydrodipicolinate + NAD+ + H2O <=> (2S,4S)-4-Hydroxy-2,3,4,5-tetrahydrodipicolinate + NADH + H+ (R04198, EC 1.17.1.8). Catalysed by 4-hydroxy-tetrahydrodipicolinate reductase: JNX03_14975. Alternatively: 2,3,4,5-Tetrahydrodipicolinate + NADP+ + H2O <=> (2S,4S)-4-Hydroxy-2,3,4,5-tetrahydrodipicolinate + NADPH + H+ (R04199, EC 1.17.1.8). Catalysed by 4-hydroxy-tetrahydrodipicolinate reductase: JNX03_14975.
5) 2,3,4,5-Tetrahydrodipicolinate => N-Succinyl-2-L-amino-6-oxoheptanedioate. Succinyl-CoA + 2,3,4,5-Tetrahydrodipicolinate + H2O <=> CoA + N-Succinyl-2-L-amino-6-oxoheptanedioate (R04365, EC 2.3.1.117). Catalysed by 2,3,4,5-tetrahydropyridine-2,6-dicarboxylate N-succinyltransferase: dapD (JNX03_14075).
6) N-Succinyl-2-L-amino-6-oxoheptanedioate <=> N-Succinyl-LL-2,6-diaminoheptanedioate. N-Succinyl-LL-2,6-diaminoheptanedioate + 2-Oxoglutarate <=> N-Succinyl-2-L-amino-6-oxoheptanedioate + L-Glutamate (R04475, EC 2.6.1.17). Catalysed by acetylornithine/N-succinyldiaminopimelate aminotransferase: JNX03_08900.
7) N-Succinyl-LL-2,6-diaminoheptanedioate => LL-2,6-Diaminoheptanedioate. N-Succinyl-LL-2,6-diaminoheptanedioate + H2O <=> Succinate + LL-2,6-Diaminoheptanedioate (R02734, EC 3.5.1.18). Catalysed by succinyl-diaminopimelate desuccinylase: JNX03_13870, dapE (JNX03_14100).
8) LL-2,6-Diaminoheptanedioate <=> meso-2,6-Diaminoheptanedioate (R02735, EC 5.1.1.7). Catalysed by diaminopimelate epimerase: JNX03_12720.
9) meso-2,6-Diaminoheptanedioate => L-Lysine. meso-2,6-Diaminoheptanedioate <=> L-Lysine + CO2 (R00451, EC 4.1.1.20). Catalysed by diaminopimelate decarboxylase: lysA (JNX03_17945).

## Further reactions
- N6-(L-1,3-Dicarboxypropyl)-L-lysine <=> L-Lysine. N6-(L-1,3-Dicarboxypropyl)-L-lysine + NAD+ + H2O <=> L-Lysine + 2-Oxoglutarate + NADH + H+ (R00715, EC 1.5.1.7). Catalysed by saccharopine dehydrogenase (NAD+, L-lysine forming): JNX03_15105.
- meso-2,6-Diaminoheptanedioate => UDP-N-acetylmuramoyl-L-alanyl-gamma-D-glutamyl-meso-2,6-diaminopimelate. ATP + UDP-N-acetylmuramoyl-L-alanyl-D-glutamate + meso-2,6-Diaminoheptanedioate <=> ADP + Orthophosphate + UDP-N-acetylmuramoyl-L-alanyl-gamma-D-glutamyl-meso-2,6-diaminopimelate (R02788, EC 6.3.2.13). Catalysed by UDP-N-acetylmuramoyl-L-alanyl-D-glutamate--2,6-diaminopimelate ligase: JNX03_06635.
- UDP-N-acetylmuramoyl-L-alanyl-gamma-D-glutamyl-meso-2,6-diaminopimelate => UDP-N-acetylmuramoyl-L-alanyl-D-glutamyl-6-carboxy-L-lysyl-D-alanyl-D-alanine. ATP + UDP-N-acetylmuramoyl-L-alanyl-gamma-D-glutamyl-meso-2,6-diaminopimelate + D-Alanyl-D-alanine <=> ADP + Orthophosphate + UDP-N-acetylmuramoyl-L-alanyl-D-glutamyl-6-carboxy-L-lysyl-D-alanyl-D-alanine (R04617, EC 6.3.2.10). Catalysed by UDP-N-acetylmuramoyl-tripeptide--D-alanyl-D-alanine ligase: murF (JNX03_06630).
- L-Homoserine <=> L-Aspartate 4-semialdehyde. L-Homoserine + NAD+ <=> L-Aspartate 4-semialdehyde + NADH + H+ (R01773, EC 1.1.1.3). Catalysed by homoserine dehydrogenase: JNX03_07040.
- L-Homoserine <=> L-Aspartate 4-semialdehyde. L-Homoserine + NADP+ <=> L-Aspartate 4-semialdehyde + NADPH + H+ (R01775, EC 1.1.1.3). Catalysed by homoserine dehydrogenase: JNX03_07040.

The pathway described above: Lysine biosynthesis - Sulfitobacter mediterraneus
KEGG pathway smed00300
Class: Metabolism > Amino acid metabolism

## Modules complete in this genome
- Lysine biosynthesis, succinyl-DAP pathway, aspartate => lysine (M00016)
